One subsystem of EMBL GEMs Mycobacterium shinjukuense CCUG 53584, a genome-scale metabolic model of Mycobacterium shinjukuense CCUG 53584: 9 reactions and 2 genes.
The model file names no subsystems; reactions are grouped by the subsystem or pathway that their identifiers have in BiGG, VMH, KEGG or MetaCyc, so a group may be only a fragment of its pathway.

1. Arsenate transporter (extracellular to periplasm)
   Arsenate [extracellular space] ⇌ Arsenate [periplasm]
   Genes: WP_083050192.1

2. Butanol transport via diffusion (extracellular to periplasm)
   Butanol [extracellular space] ⇌ Butanol [periplasm]
   Genes: WP_083050192.1

3. Fatty acid (dodecanoate) transport via facilitated irreversible diffusion (extracellular to periplasm)
   Dodecanoate (n-C12:0) [extracellular space] → Dodecanoate (n-C12:0) [periplasm]

4. Fe-enterobactin transport via ton system (extracellular)
   Fe-enterobactin [extracellular space] + H+ [periplasm] → H+ [cytosol] + Fe-enterobactin [periplasm]

5. 4-hydroxyphenylacetate transport via diffusion (extracellular to periplasm)
   4-Hydroxyphenylacetate [extracellular space] ⇌ 4-Hydroxyphenylacetate [periplasm]
   Genes: WP_083046456.1

6. Oxalate:Formate antiporter (extracellular to periplasm)
   Oxalate [extracellular space] ⇌ Oxalate [periplasm]
   Genes: WP_083050192.1

7. Protoheme transport irreversible out via diffusion (periplasm to extracellular)
   Protoheme [periplasm] → Protoheme [extracellular space]

8. Salmochelin S4 Fe III transport via ton system extracellular
   H+ [periplasm] + Salmochelin-S4-Fe-III [extracellular space] → H+ [cytosol] + Salmochelin-S4-Fe-III [periplasm]

9. Toluene  outer membrane porin transport
   Toluene [extracellular space] ⇌ Toluene [periplasm]
   Genes: WP_083050192.1

Genes: WP_083050192.1, WP_083046456.1

Subsystem: Transport, Outer Membrane